Alanine and Aspartate Metabolism in Corynebacterium spheniscorum J11 PG 39
Subsystem of EMBL GEMs Corynebacterium spheniscorum J11 PG 39, a genome-scale metabolic model of Corynebacterium spheniscorum J11 PG 39. It holds 5 reactions and 5 genes.
The model file names no subsystems; reactions are grouped by the subsystem or pathway that their identifiers have in BiGG, VMH, KEGG or MetaCyc, so a group may be only a fragment of its pathway.

- L-Alanine ⇌ D-Alanine in the cytosol. Alanine racemase (EC 5.1.1.1), encoded by WP_092283740.1.
- L-Asparagine + H2O → L-Aspartate + Ammonium in the cytosol. L-asparaginase (EC 3.5.1.38), encoded by WP_092284568.1.
- L-Aspartate + ATP + L-Glutamine + H2O → AMP + L-Asparagine + L-Glutamate + H+ + Diphosphate in the cytosol. Asparagine synthase (glutamine-hydrolysing) (EC 6.3.5.4), encoded by WP_092284653.1.
- 2-Oxoglutarate + L-Aspartate ⇌ L-Glutamate + Oxaloacetate in the cytosol. Aspartate transaminase (EC 2.6.1.1), encoded by WP_092286022.1.
- L-Aspartate → Fumarate + Ammonium in the cytosol. L-aspartase (EC 4.3.1.1), encoded by WP_092285549.1.

Genes: WP_092283740.1, WP_092284568.1, WP_092284653.1, WP_092285549.1, WP_092286022.1